Pathway: Cyanoamino acid metabolism - Pseudanabaena sp. ABRG5-3
KEGG pathway pser00460
Organism: Pseudanabaena sp. ABRG5-3 (Prokaryotes > Bacteria > Cyanobacteriota > Pseudanabaena)
Derived from the reference map by orthology, which does not show that the pathway is active here.
Class: Metabolism > Metabolism of other amino acids

Reactions:
- alpha-Aminopropiononitrile => Alanine. alpha-Aminopropiononitrile + 2 H2O <=> Alanine + Ammonia (R03542, EC 3.5.5.1). Catalysed by nitrilase: ABRG53_0336.
- gamma-Amino-gamma-cyanobutanoate => Glutamate. gamma-Amino-gamma-cyanobutanoate + 2 H2O <=> Glutamate + Ammonia (R01887, EC 3.5.5.1). Catalysed by nitrilase: ABRG53_0336.
- L-Asparagine => L-Aspartate. L-Asparagine + H2O <=> L-Aspartate + Ammonia (R00485, EC 3.5.1.1). Catalysed by L-asparaginase: ABRG53_1355; L-asparaginase / beta-aspartyl-peptidase: ABRG53_1164.
- Dhurrin => (S)-4-Hydroxymandelonitrile. Dhurrin + H2O <=> (S)-4-Hydroxymandelonitrile + beta-D-Glucose (R10035, EC 3.2.1.21). Catalysed by beta-glucosidase: bgl (ABRG53_2974).
- Glycine <=> L-Serine. 5,10-Methylenetetrahydrofolate + Glycine + H2O <=> Tetrahydrofolate + L-Serine (R00945, EC 2.1.2.1). Catalysed by glycine hydroxymethyltransferase: glyA (ABRG53_2655).
- Prunasin => Mandelonitrile. Prunasin + H2O <=> Mandelonitrile + D-Glucose (R02558, EC 3.2.1.21). Catalysed by beta-glucosidase: bgl.
- Amygdalin => Prunasin. Prunasin + D-Glucose <=> Amygdalin + H2O (R02985, EC 3.2.1.21). Catalysed by beta-glucosidase: bgl.
- Lotaustralin => (2R)-2-Hydroxy-2-methylbutanenitrile. Lotaustralin + H2O <=> (2R)-2-Hydroxy-2-methylbutanenitrile + beta-D-Glucose (R10039, EC 3.2.1.21). Catalysed by beta-glucosidase: bgl.
- Linamarin => Acetone cyanohydrin. Linamarin + H2O <=> Acetone cyanohydrin + beta-D-Glucose (R10040, EC 3.2.1.21). Catalysed by beta-glucosidase: bgl.
